Organism: Cucumis sativus
Source: MapMan bin assignment (MapMan store resource 536)

Genes assigned to this bin (1):
- csav3_4g031740

MapMan bin: Chromatin organisation > DNA methylation > RNA-directed DNA methylation (RdDM) pathway > downstream SUVH-DNAJ methylation reader complex > methylated DNA binding component SUVH1/3
Identifier: 12.5.1.16.1
Parent bin: Chromatin organisation > DNA methylation > RNA-directed DNA methylation (RdDM) pathway > downstream SUVH-DNAJ methylation reader complex
